A KEGG organism pathway
Organism: Paraburkholderia sabiae (Prokaryotes > Bacteria > Betaproteobacteria > Paraburkholderia)
Projected from a reference pathway through KEGG orthologs, so not all of it need apply to this organism.

Reactions
* D-Glucose 1-phosphate => dTDP-glucose. dTTP + D-Glucose 1-phosphate <=> Diphosphate + dTDP-glucose (R02328, EC 2.7.7.24). Catalysed by glucose-1-phosphate thymidylyltransferase: rfbA (QEN71_25745).
* dTDP-glucose => dTDP-4-oxo-6-deoxy-D-glucose. dTDP-glucose <=> dTDP-4-oxo-6-deoxy-D-glucose + H2O (R06513, EC 4.2.1.46). Catalysed by dTDP-glucose 4,6-dehydratase: rfbB (QEN71_25750).

This pathway is Acarbose and validamycin biosynthesis - Paraburkholderia sabiae.
KEGG pathway psaa00525
Class: Metabolism > Biosynthesis of other secondary metabolites
